Organism: Mariprofundus aestuarium. Proteins placed by automatic annotation (unreviewed entries).

Member: long-chain-acyl-CoA dehydrogenase (EC 1.3.8.8); medium-chain acyl-CoA dehydrogenase (EC 1.3.8.7). Genes: Ga0123461_1648 (A0A2K8L2I6)
  a long-chain 2,3-saturated fatty acyl-CoA + oxidized [electron-transfer flavoprotein] + H(+) = a long-chain (2E)-enoyl-CoA + reduced [electron-transfer flavoprotein] [RHEA:17721]
  a medium-chain 2,3-saturated fatty acyl-CoA + oxidized [electron-transfer flavoprotein] + H(+) = a medium-chain (2E)-enoyl-CoA + reduced [electron-transfer flavoprotein] [RHEA:14477]
Member: 3-hydroxyacyl-CoA dehydrogenase (EC 1.1.1.35). Genes: Ga0123461_1721 (A0A2K8L564)
  a (3S)-3-hydroxyacyl-CoA + NAD(+) = a 3-oxoacyl-CoA + NADH + H(+) [RHEA:22432]

Pathway: fatty acid beta-oxidation (lipid metabolism) in Mariprofundus aestuarium.
